Coenzyme metabolism > pyridoxalphosphate biosynthesis > pyridoxal 5'-phosphate synthase complex > synthase component
Brachypodium distachyon, MapMan bin assignment (PLAZA 5.0)

Identifier: 7.7.1.1
Parent bin: Coenzyme metabolism > pyridoxalphosphate biosynthesis > pyridoxal 5'-phosphate synthase complex

Genes assigned to this bin (2):
- LOC100842713 (probable pyridoxal 5'-phosphate synthase subunit PDX1.1)
- LOC100837310 (probable pyridoxal 5'-phosphate synthase subunit PDX1.1)
